superpathway of rosmarinic acid biosynthesis

Organism: Ananas comosus
Source: PineappleCyc enzyme list, placed on PMN pathways by enzyme name (computationally predicted pathway/genome database)

Reaction steps:
[rosmarinic acid biosynthesis II]
1. 5,6,7,8-tetrahydrobiopterin + L-tyrosine + dioxygen => L-dopa + 4a-hydroxy-L-erythro-5,6,7,8-tetrahydrobiopterin (EC 1.14.16.2; TYROSINE-3-MONOOXYGENASE-RXN)
   no enzyme is linked to this step in the database
2. L-dopa + 2-oxoglutarate <=> 3-(3,4-dihydroxyphenyl)pyruvate + L-glutamate (EC 2.6.1.49; 2.6.1.49-RXN)
   no enzyme is linked to this step in the database
3. 3-(3,4-dihydroxyphenyl)pyruvate + NAD(P)H + H+ => (R)-3-(3,4-dihydroxyphenyl)lactate + NAD(P)+ (EC 1.1.1.237; RXN-7632)
   enzyme: hydroxyphenyllactate dehydrogenase, encoded by Aco028973, Aco010780
4. (R)-3-(3,4-dihydroxyphenyl)lactate + (E)-caffeoyl-CoA => rosmarinate + coenzyme A (EC 2.3.1.140; RXN-7633)
   no enzyme is linked to this step in the database
[rosmarinic acid biosynthesis I]
5. L-phenylalanine => trans-cinnamate + ammonium (EC 4.3.1.25, 4.3.1.24; PHENYLALANINE-AMMONIA-LYASE-RXN)
   enzyme: phenylalanine ammonia-lyase, encoded by Aco013943, Aco027752, Aco020618, Aco007727, Aco006987, Aco010091
6. H+ + trans-cinnamate + dioxygen + NADPH => H2O + NADP+ + 4-coumarate (EC 1.14.13.11; TRANS-CINNAMATE-4-MONOOXYGENASE-RXN)
   enzyme: cinnamate 4-hydroxylase, encoded by Aco012235, Aco008311, Aco011149, Aco007124
7. 4-coumarate + coenzyme A + ATP => (E)-4-coumaroyl-CoA + AMP + diphosphate (EC 6.2.1.12; 4-COUMARATE--COA-LIGASE-RXN)
   enzyme: 4-coumarate--CoA ligase, encoded by Aco012998, Aco017294, Aco011853, Aco020348, Aco006521, Aco025129, Aco030955
8. (R+)-3-(4-hydroxyphenyl)lactate + (E)-4-coumaroyl-CoA => 4-coumaroyl-4'-hydroxyphenyllactate + coenzyme A (EC 2.3.1.-; RXN-7626)
   no enzyme is linked to this step in the database
9. 4-coumaroyl-4'-hydroxyphenyllactate + a reduced [NADPH-hemoprotein reductase] + dioxygen => 4-coumaroyl-3',4'-dihydroxyphenyllactate + an oxidized [NADPH-hemoprotein reductase] + H2O (EC 1.14.14.-; RXN-7630)
   no enzyme is linked to this step in the database
10. 4-coumaroyl-3',4'-dihydroxyphenyllactate + a reduced [NADPH-hemoprotein reductase] + dioxygen => rosmarinate + an oxidized [NADPH-hemoprotein reductase] + H2O (EC 1.14.14.-; RXN-7631)
   no enzyme is linked to this step in the database
11. 4-coumaroyl-4'-hydroxyphenyllactate + a reduced [NADPH-hemoprotein reductase] + dioxygen => caffeoyl-4'-hydroxyphenyllactate + an oxidized [NADPH-hemoprotein reductase] + H2O (EC 1.14.14.-; RXN-7628)
   no enzyme is linked to this step in the database
   follows step 8
12. caffeoyl-4'-hydroxyphenyllactate + a reduced [NADPH-hemoprotein reductase] + dioxygen => rosmarinate + an oxidized [NADPH-hemoprotein reductase] + H2O (EC 1.14.14.-; RXN-7629)
   no enzyme is linked to this step in the database
13. L-tyrosine + 2-oxoglutarate <=> 3-(4-hydroxyphenyl)pyruvate + L-glutamate (EC 2.6.1.1, 2.6.1.57, 2.6.1.5, 2.6.1.27; TYROSINE-AMINOTRANSFERASE-RXN)
   enzyme: tyrosine aminotransferase, encoded by Aco018802, Aco009792
14. 3-(4-hydroxyphenyl)pyruvate + NAD(P)H + H+ => (R+)-3-(4-hydroxyphenyl)lactate + NAD(P)+ (EC 1.1.1.237; 1.1.1.222-RXN)
   enzyme: (R+)-3-(4-hydroxyphenyl)lactate:NADP+ oxidoreductase, encoded by Aco028973, Aco010780

Genes (21): Aco028973, Aco010780, Aco013943, Aco027752, Aco020618, Aco007727, Aco006987, Aco010091, Aco012235, Aco008311, Aco011149, Aco007124, Aco012998, Aco017294, Aco011853, Aco020348, Aco006521, Aco025129, Aco030955, Aco018802, Aco009792

Identifier: PWY-5071
Pathway class: Cinnamate Biosynthesis
Sub-pathways: rosmarinic acid biosynthesis II; rosmarinic acid biosynthesis I
Linked pathways: L-tyrosine -> L-tyrosine biosynthesis II
Expected taxonomic range: Tracheophyta
Expected taxonomic range: Tracheophyta
References: PMID 12482446, 12721853, 11943155, 5484678, 15284489, 16133208, 7948897

Summary (from the reference record of this pathway):
General background: This superpathway illustrates the metabolic steps of the rosmarinic acid biosynthesis. Rosmarinic acid (RA) is an ester of caffeic acid and 3,4-dihydrophenyllactic acid and is widely spread in species of the Lamiaceae and Boraginaceae [PMID 12482446] but also occurs in lower plants such as ferns and hornworts [PMID 12721853]. Beside rosmarinic acid its 3'-O-β-glucoside (rosmarinic acid 3'-O-β-glucoside) has been identified in the hornwort Anthoceros agrestis [PMID 16133208] accumulating up to 1% of the cell dry weight. Other rosmarinic acid derivatives of biological importance are lithospermic acid, a conjugate of rosmarinic acid and caffeic acid, and lithospermic acid B a dimer of rosmarinic acid [PMID 12482446]. The biosynthesis of rosmarinic acid has been extensively studied for two reasons. Rosmarinic acid has been shown to be a useful compound with regard to medicine virtue and as food additive. In addition, RA is considered as a preformed, constitutively accumulated compound involved in the defense against microbes. The other reason was the challenge to unravel the interesting biosynthesis consisting of two parallel biosynthetic pathways that have to be regulated in a coordinated manner [PMID 11943155]. About the pathway: RA biosynthesis has been first investigated in Mentha arvense and Mentha piperita [PMID 5484678] confirming the involvement of two parallel pathways for the making of rosmarinic acid. The metabolic origin for the formation of the two crucial compounds coumaroyl-CoA and 4-hydroxyphenyllactate was identified as L-phenylalanine and L-tyrosine, respectively. The most experimental support for the RA biosynthesis has been obtained from species of the Lamiaceae family (Coleus blumei, Anchusa officinalis) elucidating the detailed enzymatic steps resulting in the formation of RA (rosmarinic acid biosynthesis I) [PMID 12482446]. Coumaroyl-CoA is one of the essential components being used for the assembly of rosmarinic acid. It is derived from L-phenylalanine in three well characterized enzymatic steps in plants catalyzed by L-phenylalanine-ammonia-lyase (PAL), cinnamic acid 4-hydroxylase (C4H) and 4-coumaric acid-CoA ligase (4CL) (compare phenylpropanoid biosynthesis, initial reactions). The other metabolic branch contributing to the biosynthesis of RA originates from L-tyrosine resulting in the formation of 4-hydroxyphenyllactate (4HPL). The two moieties of the parallel pathways are connected by rosmarinic acid synthase (RAS) catalyzing a transesterification reaction. The RAS accepted caffeoyl-CoA and 3,4-dihydroxyphenyllactic acid (DHPL) resulting in the formation of rosmarinic acid. It should be noted that only the R(+)-stereoisomer of 3,4-dihydroxyphenyllactic acid is accepted by the RAS. On the other side 4-coumaroyl-CoA and either DHPL or its monohydroxylated isomer, 4-hydroxyphenyllactic acid (pHPL) was converted to their corresponding coumaroyl-hydroxyphenyllactates. The enzymatic capability of RAS and the precedent enzyme hydroxypuruvate reductase [PMID 15284489] to accept different substrates (mono- or dihydroxylated forms of phenyllactates/phenylacetates) prompted the proposition for a potential second biosynthetic route for RA (rosmarinic acid biosynthesis II). The enzyme catalyzing the entry step into this potential pathway is tyrosine hydroxylase (EC 1.14.16.2) and has been purified from Portulaca grandiflora. The formation of L-3,4-dihydroxyphenylalanine (DOPA) can also be accomplished by the action of polyphenol oxidases (EC 1.10.3.1) (e.g. [PMID 7948897]). It is not known precisely at what stage or order in the rosmarinic acid biosynthesis the two hydroxygroups in the 3- and 3'-position of the phenolic rings of 4-coumaroyl-4'-hydroxyphenyllactate are introduced. These two last steps are catalyzed by two separate cytochrome P450 dependent monooxygenases introducing hydroxyl groups to the 3- and 3'-position of 4-coumaroyl-4'-hydroxyphenyllactate [PMID 11943155]. Whereas the 3-hydroxylation of this hydroxycinnamic acid ester has been established the 3'-hydroxylation has yet to be fully characterized.
